One subsystem of 280871.6 (emmamglass/ProbioticsAndWomensHealth), a genome-scale metabolic model of Mycolicibacterium llatzerense: 36 reactions.
The model file names no subsystems; reactions are grouped by the subsystem or pathway that their identifiers have in BiGG, VMH, KEGG or MetaCyc, so a group may be only a fragment of its pathway.

- H2O [extracellular] + Mg [extracellular] + ATP [cytosol] -> ADP [cytosol] + Phosphate [cytosol] + H+ [cytosol] + Mg [cytosol]. Mg2+-Importing Atpase (EC 3.6.3.2, 7.2.2.m), no gene assigned.
- Mn2+ [extracellular] + H2O [extracellular] + ATP [cytosol] <-> Mn2+ [cytosol] + ADP [cytosol] + Phosphate [cytosol] + H+ [cytosol]. Abc-Type Manganese Permease Complex (EC 3.6.3.35, 3.A.1.15.-, 7.2.2.c), no gene assigned.
- 2 L-Methionine [extracellular] + 2 H+ [extracellular] <-> 2 L-Methionine [cytosol] + 2 H+ [cytosol]. Cotransport of L-methionine and H+, no gene assigned.
- 3 ADP [cytosol] + 3 Phosphate [extracellular] + 14 H+ [extracellular] <-> 3 H2O [cytosol] + 3 ATP [cytosol] + 11 H+ [cytosol]. Light_rxn_2, no gene assigned.
- Co2+ [extracellular] + H2O [extracellular] + ATP [cytosol] <-> ADP [cytosol] + Phosphate [cytosol] + H+ [cytosol] + Co2+ [cytosol]. Rxnbwi-115367.Ce, no gene assigned.
- Pyridoxol [extracellular] <-> Pyridoxol [cytosol]. Vitamin B6 Transport (Plasma Membrane), no gene assigned.
- Nicotinamide [extracellular] <-> Nicotinamide [cytosol]. Nicotinamide Transport, no gene assigned.
- H2O [extracellular] + ATP [cytosol] + L-Tyrosine [extracellular] -> ADP [cytosol] + Phosphate [cytosol] + H+ [cytosol] + L-Tyrosine [cytosol]. ATP phosphohydrolase (polar-amino-acid-importing) (EC 3.6.3.21), no gene assigned.
- 2 NADPH [cytosol] + O2 [cytosol] + 14 H+ [cytosol] -> 2 H2O [extracellular] + 2 NADP [cytosol] + 12 H+ [extracellular]. Light_rxn_1, no gene assigned.
- 2 L-Phenylalanine [extracellular] + 2 H+ [extracellular] <-> 2 L-Phenylalanine [cytosol] + 2 H+ [cytosol]. Cotransport of L-phenylalanine and H+, no gene assigned.
- L-Valine [extracellular] + H2O [extracellular] + ATP [cytosol] -> ADP [cytosol] + Phosphate [cytosol] + H+ [cytosol] + L-Valine [cytosol]. Nonpolar-Amino-Acid-Transporting Atpase (EC 3.6.3.22), no gene assigned.
- Riboflavin [extracellular] <-> Riboflavin [cytosol]. Riboflavin permease, no gene assigned.
- Sulfate [extracellular] + 2 Na+ [extracellular] <-> Sulfate [cytosol] + 2 Na+ [cytosol]. sulfate transport via sodium symport, no gene assigned.
- Sulfate [extracellular] + H+ [extracellular] <-> Sulfate [cytosol] + H+ [cytosol]. sulfate transport in via proton symport (EC 2.A.53.-.-), no gene assigned.
- L-Tryptophan [extracellular] + H2O [extracellular] + ATP [cytosol] -> ADP [cytosol] + Phosphate [cytosol] + L-Tryptophan [cytosol] + H+ [cytosol]. Nonpolar-Amino-Acid-Transporting Atpase (EC 3.6.3.22), no gene assigned.
- H2O [extracellular] + ATP [cytosol] + Ca2+ [extracellular] <-> ADP [cytosol] + Phosphate [cytosol] + Ca2+ [cytosol] + H+ [cytosol]. calcium efflux  via ABC system (EC 3.6.3.-, 3.6.3.8, 7.2.2.h), no gene assigned.
- BIOT [extracellular] + H2O [extracellular] + ATP [cytosol] -> ADP [cytosol] + Phosphate [cytosol] + H+ [cytosol] + BIOT [cytosol]. Biotin ABC transporter, no gene assigned.
- 2 L-Leucine [extracellular] + 2 H+ [extracellular] <-> 2 H+ [cytosol] + 2 L-Leucine [cytosol]. Cotransport of L-leucine and H+, no gene assigned.
- Citrate [extracellular] + Oxaloacetate [extracellular] + H+ [extracellular] <-> Oxaloacetate [cytosol] + H+ [cytosol] + Citrate [cytosol]. JM_Cre_733, no gene assigned.
- 2 Cl- [extracellular] + H+ [extracellular] <-> H+ [cytosol] + 2 Cl- [cytosol]. Chloride/Proton Antiport, no gene assigned.
- H2O [extracellular] + Phosphate [extracellular] + ATP [cytosol] -> ADP [cytosol] + 2 Phosphate [cytosol] + H+ [cytosol]. Phosphate-Transporting Atpase (EC 3.6.3.27, 3.A.1.7.-, 7.3.2.1), no gene assigned.
- Thiamin [extracellular] + H2O [extracellular] + ATP [cytosol] -> ADP [cytosol] + Phosphate [cytosol] + H+ [cytosol] + Thiamin [cytosol]. Thiamine Transport Via Abc System (EC 7.6.2.p), no gene assigned.
- Folate [extracellular] <-> Folate [cytosol]. Folate Transport (Plastidial Membrane), no gene assigned.
- L-Isoleucine [extracellular] <-> L-Isoleucine [cytosol]. L-isoleucine transport via diffusion (extracellular to periplasm), no gene assigned.
- 2 L-Serine [extracellular] + 2 H+ [extracellular] <-> 2 L-Serine [cytosol] + 2 H+ [cytosol]. Cotransport of L-serine and H+, no gene assigned.
- 2 H+ [extracellular] + 2 L-Histidine [extracellular] <-> 2 H+ [cytosol] + 2 L-Histidine [cytosol]. Cotransport of L-histidine and H+, no gene assigned.
- 2 Glycine [extracellular] + 2 H+ [extracellular] <-> 2 Glycine [cytosol] + 2 H+ [cytosol]. Cotransport of L-glycine and H+, no gene assigned.
- D-Glucose [extracellular] <-> D-Glucose [cytosol]. glucose transport via diffusion (extracellular to periplasm), no gene assigned.
- L-Glutamate [extracellular] + L-Aspartate [extracellular] <-> L-Glutamate [cytosol] + L-Aspartate [cytosol]. aspartate-glutamate peroxisomal shuttle, no gene assigned.
- L-Glutamate [extracellular] + L-Proline [extracellular] <-> L-Glutamate [cytosol] + L-Proline [cytosol]. -, no gene assigned.
- 2 H+ [extracellular] + 2 L-Cysteine [extracellular] <-> 2 H+ [cytosol] + 2 L-Cysteine [cytosol]. Cotransport of L-cysteine and H+, no gene assigned.
- L-Arginine [extracellular] + L-Glutamine [extracellular] <-> L-Arginine [cytosol] + L-Glutamine [cytosol]. sodium independent glutamine/arginine exchange, no gene assigned.
- L-Lysine [extracellular] <-> L-Lysine [cytosol]. L-lysine transport via diffusion (extracellular to periplasm), no gene assigned.
- L-Asparagine [extracellular] <-> L-Asparagine [cytosol]. Trans-Rxnbwi-115362.Ce.Maizeexp.Asn_Asn, no gene assigned.
- H+ [extracellular] + L-Threonine [extracellular] <-> H+ [cytosol] + L-Threonine [cytosol]. Trans-Rxnbwi-115637.Ce.Maizeexp.Thr_Thr, no gene assigned.
- 2 L-Alanine [extracellular] + 2 H+ [extracellular] <-> 2 L-Alanine [cytosol] + 2 H+ [cytosol]. Cotransport of L-alanine and H+, no gene assigned.

Subsystem: Transport